Amino acid catabolism

Organism: Trifolium pratense
Source: Plant Reactome R-TPR-5655124; GO: amino acid catabolic process (GO:0009063)

Inferred computationally, by protein orthology, from the curated rice pathway; names of forms and residue numbers follow that pathway's proteins.

Part of: Amino acid metabolism
Sub-pathways:
- Asparagine degradation I
- Glutamate degradation
- Lysine degradation II
- Phenylalanine degradation III
- Threonine degradation
- tyrosine degradation I
- Proline degradation
- Valine degradation
- Cysteine degradation

Genes (sub-pathways included) (67): LOC123882097, LOC123885403, LOC123888640, LOC123889109, LOC123894257, LOC123894383, LOC123895297, LOC123896856, LOC123898268, LOC123902167, LOC123907166, LOC123907939, LOC123909341, LOC123910579, LOC123914347, LOC123915658, LOC123915807, LOC123915947, LOC123917634, LOC123917638, LOC123917647, LOC123920905, LOC123923937, Tp57577_TGAC_v2_gene10168, Tp57577_TGAC_v2_gene10468, Tp57577_TGAC_v2_gene14015, Tp57577_TGAC_v2_gene14293, Tp57577_TGAC_v2_gene14900, Tp57577_TGAC_v2_gene15539, Tp57577_TGAC_v2_gene1605, Tp57577_TGAC_v2_gene16133, Tp57577_TGAC_v2_gene16887, Tp57577_TGAC_v2_gene18410, Tp57577_TGAC_v2_gene19262, Tp57577_TGAC_v2_gene2015, Tp57577_TGAC_v2_gene2026, Tp57577_TGAC_v2_gene20565, Tp57577_TGAC_v2_gene20568, Tp57577_TGAC_v2_gene22213, Tp57577_TGAC_v2_gene22328, Tp57577_TGAC_v2_gene22333, Tp57577_TGAC_v2_gene22540, Tp57577_TGAC_v2_gene25540, Tp57577_TGAC_v2_gene2642, Tp57577_TGAC_v2_gene27153, Tp57577_TGAC_v2_gene28436, Tp57577_TGAC_v2_gene28859, Tp57577_TGAC_v2_gene29445, Tp57577_TGAC_v2_gene29657, Tp57577_TGAC_v2_gene29676, Tp57577_TGAC_v2_gene32156, Tp57577_TGAC_v2_gene3277, Tp57577_TGAC_v2_gene33813, Tp57577_TGAC_v2_gene34798, Tp57577_TGAC_v2_gene35442, Tp57577_TGAC_v2_gene37461, Tp57577_TGAC_v2_gene3764, Tp57577_TGAC_v2_gene38353, Tp57577_TGAC_v2_gene5560, Tp57577_TGAC_v2_gene5944, Tp57577_TGAC_v2_gene5979, Tp57577_TGAC_v2_gene6309, Tp57577_TGAC_v2_gene6384, Tp57577_TGAC_v2_gene6921, Tp57577_TGAC_v2_gene818, Tp57577_TGAC_v2_gene9502, Tp57577_TGAC_v2_gene9791